RNA biosynthesis > transcriptional regulation > bZIP  transcription factor superfamily > TGA transcription factor activity > transcription factor (TGA)
Avicennia marina, MapMan bin assignment (PLAZA 5.0)

Identifier: 15.5.4.4.1
Parent bin: RNA biosynthesis > transcriptional regulation > bZIP  transcription factor superfamily > TGA transcription factor activity

Genes assigned to this bin (17):
- MSTRG.6462
- MSTRG.26096
- MSTRG.946
- MSTRG.21044
- MSTRG.26956
- MSTRG.18754
- MSTRG.821
- MSTRG.23319
- MSTRG.15741
- MSTRG.3804
- MSTRG.10834
- MSTRG.19803
- MSTRG.24957
- MSTRG.26161
- MSTRG.2543
- MSTRG.8592
- MSTRG.17708
